UDP-alpha-D-xylose biosynthesis in Pontibacter arcticus

Class: Nucleotide-sugar biosynthesis. Proteins placed by automatic annotation (unreviewed entries).

Other members. Genes: DP923_10510 (A0A364RD68)
